A KEGG organism pathway
Organism: Mycobacterium shinjukuense (Prokaryotes > Bacteria > Actinomycetota > Mycobacterium)
Projected from a reference pathway through KEGG orthologs, so not all of it need apply to this organism.

Genes:
MSHI_36360: acyl-protein synthetase [K06046; EC 6.2.1.19]
trpE (MSHI_15980): anthranilate synthase component 1 [K01657; EC 4.1.3.27]
aroG (MSHI_10950): phospho-2-dehydro-3-deoxyheptonate aldolase [K01626; EC 2.5.1.54]
kdpE (MSHI_02290): transcriptional regulatory protein KdpE [K07667]
gadB (MSHI_26580): glutamate decarboxylase [K01580; EC 4.1.1.15]
fadD15 (MSHI_10870): long-chain-fatty-acid--CoA ligase FadD15 [K01897; EC 6.2.1.3]
MSHI_37540: Crp/Fnr family transcriptional regulator [K10914]
ribG (MSHI_18020): bifunctional diaminohydroxyphosphoribosylaminopyrimidine deaminase/5-amino-6-(5-phosphoribosylamino)uracil reductase [K11752; EC 3.5.4.26, 1.1.1.193]
dppA (MSHI_37640): ABC transporter substrate-binding protein [K15580]
dppB (MSHI_37650): peptide ABC transporter [K15581]
dppC (MSHI_37660): peptide ABC transporter permease [K15582]
dppD (MSHI_37670): peptide ABC transporter ATP-binding protein [K10823, K15583]
MSHI_19460: putative lipoprotein [K02035]
yidC (MSHI_35270): membrane protein insertase YidC [K03217]
secE (MSHI_28030): protein translocase subunit SecE [K03073]
secG (MSHI_17720): putative protein-export membrane protein SecG [K03075]
secY (MSHI_27090): protein translocase subunit SecY [K03076]
MSHI_19490: hypothetical protein [K03210]
secA2 (MSHI_13740): protein translocase subunit SecA 2 [K03070; EC 7.4.2.8]
secA1 (MSHI_24680): protein translocase subunit SecA 1 [K03070; EC 7.4.2.8]
ftsY (MSHI_07480): signal recognition particle receptor FtsY [K03110]
ffh (MSHI_22660): signal recognition particle protein [K03106; EC 3.6.5.4]
plcA (MSHI_08580): phospholipase C 1 [K01114; EC 3.1.4.3]
plcB_1 (MSHI_08590): phospholipase C 2 [K01114; EC 3.1.4.3]
plcC (MSHI_08600): phospholipase C 3 [K01114; EC 3.1.4.3]
plcD (MSHI_14400): phospholipase C 4 [K01114; EC 3.1.4.3]
plcB_2 (MSHI_28490): phospholipase C 2 [K01114; EC 3.1.4.3]

Name of this pathway: Quorum sensing - Mycobacterium shinjukuense
KEGG pathway mshj02024
Class: Cellular Processes > Cellular community - prokaryotes
